Pyruvate fermentation to lactate in Heyndrickxia oleronia

Class: Fermentation. Proteins placed by automatic annotation (unreviewed entries).

Sub-pathway: (S)-lactate from pyruvate
Step 1 of 1: L-lactate dehydrogenase (EC 1.1.1.27). Genes: ldh (BWZ43_03040, A0A8E2IAR5)
  (S)-lactate + NAD(+) = pyruvate + NADH + H(+) [RHEA:23444]
